# Phytohormone action > jasmonic acid > conjugation and degradation > jasmonoyl-amino acid synthetase (JAR1)

Organism: Zoysia japonica ssp. nagirizaki
Source: MapMan bin assignment (PLAZA 5.0)

Genes assigned to this bin (2):
- Zjn_sc00012.1.g00570.1.sm.mkhc
- Zjn_sc00043.1.g04170.1.am.mk

Identifier: 11.7.3.2
Parent bin: Phytohormone action > jasmonic acid > conjugation and degradation
